Organism: Sorghum bicolor
Source: MapMan bin assignment (PLAZA 5.0)

Genes assigned to this bin (1):
- LOC8081307 (protein SRG1)

MapMan bin: Phytohormone action > strigolactone > biosynthesis > oxidoreductase (LBO)
Identifier: 11.9.1.5
Parent bin: Phytohormone action > strigolactone > biosynthesis
